EMBL GEMs Tetrasphaera japonica T1 X7: Membrane bioenergetics
Organism: Tetrasphaera japonica T1 X7
3 reactions and 1 gene.
The model file names no subsystems; reactions are grouped by the subsystem or pathway that their identifiers have in BiGG, VMH, KEGG or MetaCyc, so a group may be only a fragment of its pathway.

- FMN + H+ + Nicotinamide adenine dinucleotide phosphate - reduced => Nicotinamide adenine dinucleotide phosphate + Flavin mononucleotide reduced in the cytosol. FMN reductase  NADPH dependent, no gene assigned.
- 2 H+ [cytosol] + 0.5 O2 [cytosol] + Menaquinol 7 [cytosol] => H2O [cytosol] + 2 H+ [extracellular space] + Menaquinone 7 [cytosol]. Menaquinol oxidase  71 protons, no gene assigned.
- H+ + Nicotinamide adenine dinucleotide - reduced + Menaquinone 7 => Nicotinamide adenine dinucleotide + Menaquinol 7 in the cytosol. NADH dehydrogenase  Menaquinone 7  no proton, encoded by WP_048550197.1.